Polyketide sugar unit biosynthesis - Pseudocitrobacter corydidari
KEGG pathway psgc00523
Organism: Pseudocitrobacter corydidari (Prokaryotes > Bacteria > Enterobacteria > Pseudocitrobacter)
Projected from a reference pathway through KEGG orthologs, so not all of it need apply to this organism.
Class: Metabolism > Metabolism of terpenoids and polyketides

dTDP-L-Rha biosynthesis, Glc-1P => dTDP-L-Rha (module M00793, partly present)
1) D-Glucose 1-phosphate => dTDP-glucose. dTTP + D-Glucose 1-phosphate <=> Diphosphate + dTDP-glucose (R02328, EC 2.7.7.24). Catalysed by glucose-1-phosphate thymidylyltransferase: rffH (G163CM_34220).
2) dTDP-glucose => dTDP-4-oxo-6-deoxy-D-glucose. dTDP-glucose <=> dTDP-4-oxo-6-deoxy-D-glucose + H2O (R06513, EC 4.2.1.46). Catalysed by dTDP-glucose 4,6-dehydratase: rffG (G163CM_34230).
3) dTDP-4-oxo-6-deoxy-D-glucose => dTDP-4-dehydro-beta-L-rhamnose. Reaction R06514. No gene is listed for this step.
4) dTDP-4-dehydro-beta-L-rhamnose => dTDP-L-rhamnose. Reaction R02777. No gene is listed for this step.
